A KEGG organism pathway
Organism: Sphingopyxis granuli (Prokaryotes > Bacteria > Alphaproteobacteria > Sphingopyxis)
The steps and any description are KEGG's general ones. This genome's genes are matched to them by orthology.

Reactions
* trans-Cinnamate => cis-3-(3-Carboxyethenyl)-3,5-cyclohexadiene-1,2-diol. trans-Cinnamate + Oxygen + NADH + H+ <=> cis-3-(3-Carboxyethenyl)-3,5-cyclohexadiene-1,2-diol + NAD+ (R06783, EC 1.14.12.19). Catalysed by 3-phenylpropionate/trans-cinnamate dioxygenase ferredoxin reductase component: camA (SGRAN_1201), fdr (SGRAN_1587), camA2 (SGRAN_2775), camA3 (SGRAN_3240).
* 2-Hydroxy-2,4-pentadienoate => 4-Hydroxy-2-oxopentanoate. 2-Hydroxy-2,4-pentadienoate + H2O <=> 4-Hydroxy-2-oxopentanoate (R02601, EC 4.2.1.80). Catalysed by 2-keto-4-pentenoate hydratase: mhpD2 (SGRAN_1420).
* 4-Hydroxy-2-oxopentanoate => Acetaldehyde. Acetaldehyde + Pyruvate <=> 4-Hydroxy-2-oxopentanoate (R00750, EC 4.1.3.39). Catalysed by 4-hydroxy 2-oxovalerate aldolase: mhpE2 (SGRAN_1422).
* Acetaldehyde <=> Acetyl-CoA. Acetaldehyde + CoA + NAD+ <=> Acetyl-CoA + NADH + H+ (R00228, EC 1.2.1.10). Catalysed by acetaldehyde dehydrogenase: mhpF2 (SGRAN_1421).
* 2-(1,2-Epoxy-1,2-dihydrophenyl)acetyl-CoA <=> 2-Oxepin-2(3H)-ylideneacetyl-CoA (R09837, EC 5.3.3.18). Catalysed by 2-(1,2-epoxy-1,2-dihydrophenyl)acetyl-CoA isomerase: SGRAN_0498, SGRAN_0510, SGRAN_1038, SGRAN_1194, paaG3 (SGRAN_2577).
* 3-Oxo-5,6-dehydrosuberyl-CoA => 5-Carboxy-2-pentenoyl-CoA. 3-Oxo-5,6-dehydrosuberyl-CoA + CoA <=> 5-Carboxy-2-pentenoyl-CoA + Acetyl-CoA (R09839, EC 2.3.1.223). Catalysed by 2-(1,2-epoxy-1,2-dihydrophenyl)acetyl-CoA isomerase: SGRAN_0498, SGRAN_0510, SGRAN_1038, SGRAN_1194, paaG3.
* 5-Carboxy-2-pentenoyl-CoA => (3S)-3-Hydroxyadipyl-CoA. 5-Carboxy-2-pentenoyl-CoA + H2O <=> (3S)-3-Hydroxyadipyl-CoA (R06942, EC 4.2.1.17). Catalysed by enoyl-CoA hydratase: crt (SGRAN_0500), crt3 (SGRAN_4074).
* (3S)-3-Hydroxyadipyl-CoA => 3-Oxoadipyl-CoA. (3S)-3-Hydroxyadipyl-CoA + NAD+ <=> 3-Oxoadipyl-CoA + NADH + H+ (R06941, EC 1.1.1.157). Catalysed by 3-hydroxybutyryl-CoA dehydrogenase: hbd (SGRAN_4048).
* Phenylpropanoate => cis-3-(Carboxy-ethyl)-3,5-cyclo-hexadiene-1,2-diol. Phenylpropanoate + Oxygen + NADH + H+ <=> cis-3-(Carboxy-ethyl)-3,5-cyclo-hexadiene-1,2-diol + NAD+ (R06782, EC 1.14.12.19). Catalysed by 3-phenylpropionate/trans-cinnamate dioxygenase ferredoxin reductase component: camA, fdr, camA2, camA3.
* Phenylpyruvate <=> L-Phenylalanine. L-Phenylalanine + 2-Oxoglutarate <=> Phenylpyruvate + L-Glutamate (R00694, EC 2.6.1.1, 2.6.1.9). Catalysed by aspartate aminotransferase: SGRAN_0828, aspC (SGRAN_3427); histidinol-phosphate aminotransferase: hisC (SGRAN_4157).
* D-Phenylalanine => Phenylpyruvate. D-Phenylalanine + H2O + Quinone <=> Phenylpyruvate + Ammonia + Hydroquinone (R01374, EC 1.4.5.1). Catalysed by D-amino-acid dehydrogenase: dadA2 (SGRAN_0986), dadA (SGRAN_2924).
* Phenylpyruvate => 2-Hydroxyphenylacetate. Phenylpyruvate + Oxygen <=> 2-Hydroxyphenylacetate + CO2 (R01372, EC 1.13.11.27). Catalysed by 4-hydroxyphenylpyruvate dioxygenase: hpd (SGRAN_3706).
* L-Phenylalanine => L-Tyrosine. Tetrahydrobiopterin + L-Phenylalanine + Oxygen <=> Dihydrobiopterin + L-Tyrosine + H2O (R01795, EC 1.14.16.1). Catalysed by phenylalanine-4-hydroxylase: phhA (SGRAN_3375).
* Phenylethyl alcohol <=> Phenylacetaldehyde. Phenylethyl alcohol + NAD+ <=> Phenylacetaldehyde + NADH + H+ (R02611, EC 1.1.1.90). Catalysed by aryl-alcohol dehydrogenase: geoA (SGRAN_1191).

The pathway described above: Phenylalanine metabolism - Sphingopyxis granuli
KEGG pathway sgi00360
Class: Metabolism > Amino acid metabolism
